Fructose and mannose metabolism in Hamiltonella defensa subsp. Acyrthosiphon pisum (strain 5AT)
Subsystem of Path2Models BMID000000140873, a genome-scale metabolic model of Hamiltonella defensa subsp. Acyrthosiphon pisum (strain 5AT). It holds 15 reactions and 18 genes.
The model assigns no subsystems; reactions are grouped by the KEGG pathway of their KEGG reaction, so a group may be only a fragment of its pathway. Arrows are two-way because the pipeline did not curate directions.

- D-fructofuranose 1,6-bisphosphate(4-) ⇌ D-glyceraldehyde 3-phosphate + glycerone phosphate in the intracellular. D-fructose-1,6-bisphosphate D-glyceraldehyde-3-phosphate-lyase (glycerone-phosphate-forming) (EC 4.1.2.13), encoded by fbaA [HDEF_1539] or MetaCyc_GJAB_1558_MONOMER.
- glycerone phosphate ⇌ D-glyceraldehyde 3-phosphate in the intracellular. D-glyceraldehyde-3-phosphate aldose-ketose-isomerase (EC 5.3.1.1), encoded by tpiA [HDEF_0053] or MetaCyc_GJAB_53_MONOMER.
- D-glyceraldehyde + glycerone phosphate ⇌ D-fructofuranose 1-phosphate(2-) in the intracellular. D-Fructose 1-phosphate D-glyceraldehyde-3-phosphate-lyase (EC 4.1.2.13), encoded by fbaA [HDEF_1539] or MetaCyc_GJAB_1558_MONOMER.
- 2 H(+) + Protein histidine + D-fructofuranose 1-phosphate(2-) ⇌ beta-D-fructofuranose + Protein N(pi)-phospho-L-histidine in the intracellular. Protein-N(pai)-phosphohistidine:sugar N(pai)-phosphotransferase (EC 2.7.1.69), encoded by fruB [HDEF_1820] or fruA [HDEF_1822].
- 2 H(+) + D-mannopyranose 6-phosphate(2-) + Protein histidine ⇌ D-mannopyranose + Protein N(pi)-phospho-L-histidine in the intracellular. Protein-N(pai)-phosphohistidine:sugar N(pai)-phosphotransferase (EC 2.7.1.69), encoded by HDEF_RS00900 [HDEF_0157] or HDEF_RS00905 [HDEF_0158] or manX [HDEF_0159].
- H(+) + D-mannopyranose 6-phosphate(2-) + ADP ⇌ D-mannopyranose + ATP in the intracellular. ATP:D-mannose 6-phosphotransferase (EC 2.7.1.1, 2.7.1.7), encoded by HDEF_RS00900 [HDEF_0157] or HDEF_RS00905 [HDEF_0158] or manX [HDEF_0159].
- H(+) + ADP + D-fructofuranose 1-phosphate(2-) ⇌ beta-D-fructofuranose + ATP in the intracellular. ATP:D-fructose 1-phosphotransferase (EC 2.7.1.3), encoded by fruB [HDEF_1820] or fruA [HDEF_1822].
- H(+) + D-fructofuranose 1,6-bisphosphate(4-) + ADP ⇌ ATP + D-fructofuranose 1-phosphate(2-) in the intracellular. ATP:D-fructose-1-phosphate 6-phosphotransferase (EC 2.7.1.56), encoded by fruK [HDEF_1821] or MetaCyc_GJAB_1837_MONOMER.
- H(+) + D-fructofuranose 1,6-bisphosphate(4-) + ADP ⇌ ATP + beta-D-fructofuranose 6-phosphate(2-) in the intracellular. ATP:D-fructose-6-phosphate 1-phosphotransferase (EC 2.7.1.11), encoded by pfkA [HDEF_1894] or MetaCyc_GJAB_1910_MONOMER.
- beta-D-fructofuranose 6-phosphate(2-) ⇌ D-mannopyranose 6-phosphate(2-) in the intracellular. D-mannose-6-phosphate aldose-ketose-isomerase (EC 5.3.1.8), encoded by manA [HDEF_0487] or MetaCyc_GJAB_489_MONOMER.
- alpha-D-mannose 1-phosphate(2-) ⇌ D-mannopyranose 6-phosphate(2-) in the intracellular. D-mannose 6-phosphate 1,6-phosphomutase (EC 5.4.2.8), encoded by HDEF_RS00980 [HDEF_0176] or MetaCyc_GJAB_176_MONOMER.
- H2O + D-fructofuranose 1,6-bisphosphate(4-) ⇌ beta-D-fructofuranose 6-phosphate(2-) + phosphate in the intracellular. D-Fructose-1,6-bisphosphate 1-phosphohydrolase (EC 3.1.3.11), encoded by pfkA [HDEF_1894] or MetaCyc_GJAB_1489_MONOMER.
- H(+) + D-fructofuranose 1,6-bisphosphate(4-) + phosphate ⇌ diphosphate(3-) + beta-D-fructofuranose 6-phosphate(2-) in the intracellular. diphosphate:D-fructose-6-phosphate 1-phosphotransferase (EC 2.7.1.90), encoded by pfkA [HDEF_1894].
- H(+) + GTP + alpha-D-mannose 1-phosphate(2-) ⇌ diphosphate(3-) + GDP-alpha-D-mannose in the intracellular. GTP:alpha-D-mannose-1-phosphate guanylyltransferase (EC 2.7.7.13), no gene assigned.
- L-rhamnofuranose ⇌ L-rhamnopyranose in the intracellular. R02438, no gene assigned.